2710587.3 (emmamglass/ProbioticsAndWomensHealth): Ascorbate and aldarate metabolism
Organism: Pseudomonas iridis
12 reactions and 19 genes.
The model file names no subsystems; reactions are grouped by the subsystem or pathway that their identifiers have in BiGG, VMH, KEGG or MetaCyc, so a group may be only a fragment of its pathway.
Identifiers like cnc:CNE_BB1p05400 are KEGG genes, often of other species, which seem to stand in for this genome's matching genes.

reaction | equation | compartment | EC | gene rule | PMID
rxn02122_c: D-Glucuronolactone:NAD+ oxidoreductase | Glucurone + 2 H2O + NAD <=> D-Glucarate + NADH + 3 H+ | cytosol | 1.2.1.3 | cnc:CNE_BB1p05400 or sld:T261_0279 or bxe:Bxe_A0172 or pke:DLD99_03065 or rfr:Rfer_1025 or rhod:AOT96_30700 | -
rxn01989_c: D-Glucarate hydro-lyase | D-Glucarate <=> 5-Dehydro-4-deoxy-D-glucarate + H2O | cytosol | 4.2.1.40 | pkr:AYO71_20165 | -
rxn01634_c: 5-Dehydro-4-deoxy-D-glucarate hydro-lyase (decarboxylating) | 5-Dehydro-4-deoxy-D-glucarate + H+ => H2O + CO2 + 2,5-Dioxopentanoate | cytosol | 4.2.1.41 | pkr:AYO71_06935 | -
rxn07845_c: D-glucarate hydro-lyase | D-Glucarate <=> 2-Dehydro-3-deoxy-D-glucarate + H2O | cytosol | 4.2.1.40 | pkr:AYO71_20165 | -
rxn07490_c: L-Galactose:Nad+ 1-Oxidoreductase | L-Galactose + NAD <=> L-Galactono-1,4-lactone + NADH + H+ | cytosol | 1.1.1.122, 1.1.1.316 | pfo:Pfl01_3523 or hadh:FRZ61_39140 | -
rxn32924_c: L-Gulono-1,4-lactone lactonohydrolase | L-Gulonolactone + H2O <=> Gulonate + H+ | cytosol | 3.1.1.17, 3.1.1.25 | ssil:SOLI23_01005 or achb:DVB37_14800 or pfo:Pfl01_2803 | -
rxn01830_c: L-Arabinono-1,4-lactone lactonohydrolase | L-Arabinono-1,4-lactone + H2O <=> L-Arabinonate + H+ | cytosol | 3.1.1.15 | dea:FPZ08_14770 or pput:L483_21800 | -
rxn01828_c: L-Arabinonate hydro-lyase | L-Arabinonate => 2-Dehydro-3-deoxy-L-pentonate + H2O | cytosol | 4.2.1.25 | pfo:Pfl01_3227 | -
rxn07492_c: L-ascorbate 6-phosphate lactonase | L-Ascorbate 6-phosphate + H2O <=> 3-keto-L-gulonate-6-phosphate | cytosol | 3.1.1.- | obj:EIO64_08655 | -
rxn02279_c: L-Gulono-1,4-Lactone:Oxygen 2-Oxidoreductase | O2 + L-Gulonolactone => L-xylo-Hexulonolactone + H2O2 | cytosol | 1.1.3.8 | riv:Riv7116_6302 | -
rxn00449_c: rxn00449 | L-Ascorbate + H+ <=> L-xylo-Hexulonolactone | cytosol | 1.1.3.8 | riv:Riv7116_6302 | -
rxn32599_c: D-galactarate hydro-lyase | D-Mucic acid => H2O + 5-Dehydro-4-deoxy-D-glucarate | cytosol | 4.2.1.42 | pkr:AYO71_06950 | -

Genes: cnc:CNE_BB1p05400, sld:T261_0279, bxe:Bxe_A0172, pke:DLD99_03065, rfr:Rfer_1025, rhod:AOT96_30700, pkr:AYO71_20165, pfo:Pfl01_3523, hadh:FRZ61_39140, ssil:SOLI23_01005, achb:DVB37_14800, pfo:Pfl01_2803, dea:FPZ08_14770, pput:L483_21800, obj:EIO64_08655, pfo:Pfl01_3227, riv:Riv7116_6302, pkr:AYO71_06950, pkr:AYO71_06935